Butanoate metabolism in Paenibacillus pasadenensis DSM 19293
Subsystem of EMBL GEMs Paenibacillus pasadenensis DSM 19293, a genome-scale metabolic model of Paenibacillus pasadenensis DSM 19293. It holds 3 reactions and 2 genes.
The model file names no subsystems; reactions are grouped by the subsystem or pathway that their identifiers have in BiGG, VMH, KEGG or MetaCyc, so a group may be only a fragment of its pathway.

1. Acetoin dehydrogenase, EC 1.1.1.303
   NAD+ + R Acetoin -> H+ + NADH + Diacetyl  (cytosol)
   Genes: WP_028597110.1

2. Acetoin dehydrogenase
   NADP+ + R Acetoin -> H+ + NADPH + Diacetyl  (cytosol)
   Genes: WP_028597110.1

3. HCO3 equilibration reaction, EC 4.2.1.1
   CO2 + H2O <-> H+ + Bicarbonate  (cytosol)
   Genes: WP_028599646.1 (can also be spontaneous)